Glycolysis in Clostridium saccharobutylicum DSM 13864

Class: Carbohydrate degradation. Proteins placed by automatic annotation (unreviewed entries).

Sub-pathway: D-glyceraldehyde 3-phosphate and glycerone phosphate from D-glucose
Step 2 of 4: glucose-6-phosphate isomerase (EC 5.3.1.9). Genes: pgi (CLSA_c03710, U5MP48)
  alpha-D-glucose 6-phosphate = beta-D-fructose 6-phosphate [RHEA:11816]
Step 3 of 4: diphosphate--fructose-6-phosphate 1-phosphotransferase (EC 2.7.1.90). Genes: pfp (CLSA_c40070, U5MZN9)
  beta-D-fructose 6-phosphate + diphosphate = beta-D-fructose 1,6-bisphosphate + phosphate + H(+) [RHEA:13613]
Step 3 of 4: 6-phosphofructokinase (EC 2.7.1.11). Genes: pfkA2 (CLSA_c12430, U5MRE7), pfkA (CLSA_c42910, U5MZZ6)
  beta-D-fructose 6-phosphate + ATP = beta-D-fructose 1,6-bisphosphate + ADP + H(+) [RHEA:16109]

Sub-pathway: D-glyceraldehyde 3-phosphate from glycerone phosphate
Step 1 of 1: triose-phosphate isomerase (EC 5.3.1.1). Genes: tpiA (CLSA_c40410, U5MZB5)
  D-glyceraldehyde 3-phosphate = dihydroxyacetone phosphate [RHEA:18585]

Sub-pathway: pyruvate from D-glyceraldehyde 3-phosphate
Step 2 of 5: phosphoglycerate kinase (EC 2.7.2.3). Genes: pgk (CLSA_c40420, U5MZR9)
  (2R)-3-phosphoglycerate + ATP = (2R)-3-phospho-glyceroyl phosphate + ADP [RHEA:14801]
Step 3 of 5: phosphoglycerate mutase (2,3-diphosphoglycerate-dependent) (EC 5.4.2.11); phosphoglycerate mutase (2,3-diphosphoglycerate-independent) (EC 5.4.2.12). Genes: gpmI (CLSA_c40400, U5MWN7)
  (2R)-2-phosphoglycerate = (2R)-3-phosphoglycerate [RHEA:15901]
Step 4 of 5: phosphopyruvate hydratase (EC 4.2.1.11). Genes: eno (CLSA_c40370, U5MZR4)
  (2R)-2-phosphoglycerate = phosphoenolpyruvate + H2O [RHEA:10164]
Step 5 of 5: pyruvate kinase (EC 2.7.1.40). Genes: pykF (CLSA_c06060, U5MLD5), ttuE (CLSA_c30600, U5MWL6), pyk (CLSA_c42900, U5MXC7)
  pyruvate + ATP = phosphoenolpyruvate + ADP + H(+) [RHEA:18157]
